Valine, leucine and isoleucine degradation in Pajaroellobacter abortibovis BTF92 0548A 99 0131
Subsystem of EMBL GEMs Pajaroellobacter abortibovis BTF92 0548A 99 0131, a genome-scale metabolic model of Pajaroellobacter abortibovis BTF92 0548A 99 0131. It holds 4 reactions and 1 gene.
The model file names no subsystems; reactions are grouped by the subsystem or pathway that their identifiers have in BiGG, VMH, KEGG or MetaCyc, so a group may be only a fragment of its pathway.

1. 2 Methylprop 2 enoyl CoA  2 Methylbut 2 enoyl CoA, EC 4.2.1.17
   H2O + Trans-2-Methylbut-2-enoyl-CoA <-> (S)-3-Hydroxy-2-methylbutyryl-CoA  (cytosol)
   Genes: WP_075277270.1

2. 3 hydroxyacyl CoA dehydrogenase  2 Methylacetoacetyl CoA, EC 1.1.1.35
   NAD+ + (S)-3-Hydroxy-2-methylbutyryl-CoA <-> H+ + NADH + 2-Methyl-3-acetoacetyl-CoA  (cytosol)

3. 2-Methylacetyl-CoA thiolase, EC 2.3.1.9
   CoA + 2-Methyl-3-acetoacetyl-CoA -> Acetyl-CoA + Propanoyl-CoA  (cytosol)

4. 2-oxoisovalerate dehydrogenase (acylating; 3-methyl-2-oxopentanoate), EC 1.2.1.25
   (S)-3-Methyl-2-oxopentanoate + CoA + NAD+ -> CO2 + NADH + 2-Methylbutanoyl-CoA  (cytosol)